A KEGG organism pathway
Organism: Bacteroides caccae (Prokaryotes > Bacteria > Bacteroidota > Bacteroides)
Genes are placed on KEGG's reference pathway by orthology. The organism may not use every step.

Interactions and regulation (reference wiring, genes placed by orthology):
- Key: -> activation, -| inhibition, => induced expression, =| repressed expression, --- binding, -+- dissociation, ..> indirect effect, -/- lost interaction, ... state change.
- CGC64_00745 [nagZ] -| CGC64_06225 [blaI]/CGC64_07295 [blaI]/CGC64_12190 [blaI] (indirect effect)
- CGC64_06225 [blaI]/CGC64_07295 [blaI]/CGC64_12190 [blaI] =| CGC64_08755 [penP]
- CGC64_08755 [penP] -| beta-Lactam antibiotics
- beta-Lactam antibiotics -| CGC64_13125 [mrcA]; mrdA; CGC64_04875 [ftsI]/CGC64_05610 [ftsI]; the complex of CGC64_00380 [acrB]/CGC64_10185 [acrB] + CGC64_00375 [acrA]/CGC64_10180 [acrA] + CGC64_01165 [tolC] group (CGC64_01165 [tolC], CGC64_11370 [tolC], CGC64_14590 [tolC], CGC64_01620 [tolC], CGC64_02335 [tolC], CGC64_17675 [tolC], CGC64_00385 [tolC], CGC64_10190 [oprM])
- beta-Lactam antibiotics -> CGC64_05165 [ampG]/CGC64_14100 [ampG] (indirect effect)
- beta-Lactam antibiotics -> CGC64_07300 [blaR1]/CGC64_06220 [blaR1]
- CGC64_07300 [blaR1]/CGC64_06220 [blaR1] -| CGC64_06225 [blaI]/CGC64_07295 [blaI]/CGC64_12190 [blaI]
- CGC64_05165 [ampG]/CGC64_14100 [ampG] -> CGC64_00745 [nagZ] (indirect effect)

Genes:
- CGC64_05165: MFS transporter [K08218]
- CGC64_14100: MFS transporter [K08218]
- CGC64_00745: hypothetical protein [K01207; EC 3.2.1.52]
- CGC64_07300: TonB-dependent receptor [K02172]
- CGC64_06220: energy transducer TonB [K02172]
- CGC64_06225: transcriptional regulator [K02171]
- CGC64_07295: transcriptional regulator [K02171]
- CGC64_12190: transcriptional regulator [K02171]
- CGC64_08755: CepA family class A extended-spectrum beta-lactamase [K17836; EC 3.5.2.6]
- CGC64_00375: MexH family multidrug efflux RND transporter periplasmic adaptor subunit [K03585]
- CGC64_10180: MexE family multidrug efflux RND transporter periplasmic adaptor subunit [K03585]
- CGC64_00380: AcrB/AcrD/AcrF family protein [K18138]
- CGC64_10185: multidrug efflux RND transporter permease subunit [K18138]
- CGC64_10190: hypothetical protein [K18139]
- CGC64_01165: TolC family protein [K12340]
- CGC64_11370: TolC family protein [K12340]
- CGC64_14590: TolC family protein [K12340]
- CGC64_01620: TolC family protein [K12340]
- CGC64_02335: TolC family protein [K12340]
- CGC64_17675: TolC family protein [K12340]
- CGC64_00385: TolC family protein [K12340]
- CGC64_13125: penicillin-binding protein [K05366; EC 2.4.99.28, 3.4.16.4]
- mrdA (CGC64_05855): penicillin-binding protein 2 [K05515; EC 3.4.16.4]
- CGC64_04875: penicillin-binding protein [K03587; EC 3.4.16.4]
- CGC64_05610: penicillin-binding protein [K03587; EC 3.4.16.4]

This pathway is beta-Lactam resistance - Bacteroides caccae.
KEGG pathway bcac01501
Class: Human Diseases > Drug resistance: antimicrobial

Modules complete in this genome:
- beta-Lactam resistance, Bla system (M00627)
